Organism: Francisella tularensis sub tularensis SCHU S4, genome GCF_000008985.1 (Gammaproteobacteria); 1 of 37 orthologous groups of one pathway present.

- MltE, Lytic murein transglycosylase or regulatory protein (may contain LysM/invasin domain), includes type III secretion system proteins IagB/IpgF/YsaH (COG0741): FTT_RS02070 (WP_003020096.1, 658 aa)
Not found in this genome: FlgN (COG3418), LcrH (COG6021), LcrQ (COG6030), SctA (COG6009), SctB (COG6010), SctD (COG6011), SctE (COG5613), SctF (COG6012), SctG (COG3126), SctI (COG6013), SctJ (COG4669), SctK (COG6014), SctL (COG1317), SctN (COG1157), SctO (COG6015), SctP (COG6016), SctQ (COG1886), SctR (COG4790), SctS (COG4794), SctT (COG4791), SctU (COG4792), SctV (COG4789), SctW (COG6017), SycN (COG6023), TyeA (COG6024), YlqH (COG2257), YopE (COG6025), YopH (COG5599), YopM (COG4886), YopP (COG6026), YopR (COG6028), YopT (COG6029), YscB (COG6020), YscE (COG6019), YscG (COG6018), YscX (COG6022)

Pathway or system: Type III secretion system.
